TRNA-queuosine biosynthesis in Corynebacterium occultum

Class: tRNA modification. Proteins placed by automatic annotation (unreviewed entries).

Member: tRNA-guanosine(34) preQ1 transglycosylase (EC 2.4.2.29). Genes: tgt (COCCU_01310, A0A6B8W493)
  7-aminomethyl-7-carbaguanine + guanosine(34) in tRNA = 7-aminomethyl-7-carbaguanosine(34) in tRNA + guanine [RHEA:24104]
